oxidized GTP and dGTP detoxification

Organism: Capsicum annuum
Source: CannuumCyc enzyme list, placed on PMN pathways by enzyme name (computationally predicted pathway/genome database)

Steps:
1. GTP + 2 hydroxyl radical => 8-oxo-GTP + H2O (RXN-11409; spontaneous)
2. 8-oxo-GTP + H2O => H+ + 8-oxo-GMP + diphosphate (EC 3.6.1.55; RXN-11397)
   no enzyme is linked to this step in the database
3. dGTP + 2 hydroxyl radical => 8-oxo-dGTP + H2O (RXN-11410; spontaneous)
4. 8-oxo-dGTP + H2O => H+ + 8-oxo-dGMP + diphosphate (EC 3.6.1.55; RXN-11396)
   enzyme: 8-oxo-dGTP diphosphatase, encoded by CA06g14700

Genes (1): CA06g14700

Identifier: PWY-6502
Synonyms: oxidized GTP and dGTP detoxification I; oxidized guanosine triphosphate and deoxyguanosine triphosphate detoxification I; 8-oxo-7,8-dihydro-guanosine-triphosphate and 8-oxo-7,8-dihydro-deoxyguanosine-triphosphate I
Pathway class: Metabolic Clusters; 8-oxo-GTP and 8-oxo-dGTP Detoxification
Evidence in the reference record: experimental

Summary (from the reference record of this pathway):
General background Maintenance of genomic and transcriptomic integrity is a vital goal of all organisms. Cells are often subjected to reactive oxygen species (ROS), such as hydroxyl radical, that can arise from due to oxidative stress, ionizing radiation, and certain aspects of normal cellular metabolism. These ROS can modify nucletide bases and cause problems during DNA replication and RNA transcription. This damage can occur on free nucleotides or in the context of DNA or RNA macromolecules. Organisms have evolved several strategies for trying to combat the damage that can be caused by oxidative stress, including this pathway that is involved in eliminating a source of potentially mutagenic nucleotides before they can be used for DNA replication or mRNA transcription. Oxidation of the free GTP and dGTP can occur spontaneously in cells when a hydroxyl radical attacks the C8 position of the purine base guanine [PMID 16863995]. If the 8-oxo-7,8-dihydro-2'-dGTP is incorporated into DNA, it can mispair with a C or an A and lead to G:C ->T:A or A:T -> C:G transversions respectively, although the A:T to C:G transversion seems to be more common in vivo ([PMID 1309939]). Similarly, an 8-oxo-7,8-dihydro-2'-GTP can be incorrectly incorporated opposite an adenosine residue during RNA transcription [PMID 17804481]. To prevent these errors, a Nudix hydrolase acts to remove a pyrophophate group from the oxidized nucelotides, thus, rendering them incompetent for incorporation into DNA or RNA. It is important to note that there is evidence from humans that 8-oxo-7,8-dihydro-2'-dGMP cannot be re-phosphorylated by the guanylate kinase enzyme [PMID 7819228]. Oxidized (d)GTP appears to be a potentially major source of genetic lesions. Both mutant E.coli and eukaryotes show marked increases in DNA and RNA errors when this pathway is blocked. And the errors caused by the failure of this pathway may be linked to cancer and other DNA-damage related diseases [PMID 1309939, 17804481]. About this pathway The ROS-induced steps shown in this pathway occur spontaneously. The subsequent de-toxification of the damaged free nucleotides is carried out by the members of the Nudix family of hydrolases. MutT from E.coli was the first characterized protein shown to have this protective pyrophosphatase activity [PMID 9311918]. Homologs of this protein have been functionally characterized in species as distantly related as humans [PMID 1332067], the yeast S. cerevisiae [PMID 15475388], and Arabidopsis plants [PMID 15878881, 17804481] suggesting that this is a widely conserved pathway for preventing genomic and transcriptomic errors in the presence of ROS. In humans, 8-oxo-dGMP is further degraded to 8-oxo-deoxyguanosine which can exit through the cell membrane, and end up in the urine where it is used as a diagnostic measurement of oxidative stress [PMID 7819228]. It is unclear what downstream steps are used to remove or recycle 8-oxo-GMP or 8-oxo-dGMP in other organisms.
